L-lysine degradation via saccharopine pathway in Paenibacillus monticola

Class: Amino-acid degradation. Proteins placed by automatic annotation (unreviewed entries).

Sub-pathway: glutaryl-CoA from L-lysine
Step 6 of 6: dihydrolipoyllysine-residue succinyltransferase (EC 2.3.1.61). Genes: odhB (GJB61_20340, A0A7X2H8C3)
  N(6)-[(R)-dihydrolipoyl]-L-lysyl-[protein] + succinyl-CoA = N(6)-[(R)-S(8)-succinyldihydrolipoyl]-L-lysyl-[protein] + CoA [RHEA:15213]
